Organism: Lupinus albus
Source: MapMan bin assignment (PLAZA 5.0)

Genes assigned to this bin (2):
- Lalb_Chr03g0032471
- Lalb_Chr01g0007591

MapMan bin: Cytoskeleton organisation > nuclear dynamics > nuclear movement > SUN-WIP cytoskeleton-nucleoskeleton-linker complex > inner nuclear envelope component Cter-SUN
Identifier: 20.4.2.1.1
Parent bin: Cytoskeleton organisation > nuclear dynamics > nuclear movement > SUN-WIP cytoskeleton-nucleoskeleton-linker complex
